16bestgem Nannochloropsis gaditana: PWY-8279
Organism: Microchloropsis gaditana
28 reactions and 43 genes.

1. acetoacetyl-[acyl-carrier protein] reductase (RXN-9514)
   an acetoacetyl-[acp] + NADPH + H+ → a (3R)-3-hydroxybutanoyl-[acp] + NADP+  (cytosol)
   Genes: (Naga_101243g1) or (Naga_100037g12) or (Naga_101735g1) or (Naga_100073g11 and Naga_100024g16 and Naga_100037g12) or (Naga_100966g2) or (Naga_100073g11 and Naga_100024g16) or (Naga_102434g1) or (Naga_100966g2 and Naga_101243g1) or (Naga_100034g21)

2. (3R)-3-hydroxybutanoyl-[acyl-carrier-protein] hydratase (4.2.1.58-RXN)
   a (3R)-3-hydroxybutanoyl-[acp] → H2O + a (2E)-but-2-enoyl-[acp]  (cytosol)
   Genes: Naga_100113g7

3. crotonyl-[acyl-carrier protein] reductase (NADP) (RXN-9515)
   a (2E)-but-2-enoyl-[acp] + NADPH + H+ → a butanoyl-[acp] + NADP+  (cytosol)
   Genes: (Naga_101525g2 and Naga_101053g1) or (Naga_101053g1) or (Naga_100031g35)

4. 3-oxo-hexanoyl-[acyl-carrier protein] synthase (RXN-9516)
   a butanoyl-[acp] + a malonyl-[acp] + H+ → a 3-oxohexanoyl-[acp] + CO2 + a soluble [acyl-carrier protein]  (cytosol)
   Genes: (Naga_100004g8) or (Naga_100002g173) or (Naga_100004g8 and Naga_100002g173) or (Naga_102381g1 and Naga_102303g1 and Naga_100086g24 and Naga_101811g1 and Naga_100022g68 and Naga_102722g1 and Naga_102879g1) or (Naga_101877g1) or (Naga_102202g1 and Naga_100124g1) or (Naga_100093g2) or (Naga_101498g1)

5. 3-hydroxyhexanoyl-[acyl-carrier protein] reductase (RXN-9518)
   a 3-oxohexanoyl-[acp] + NADPH + H+ → a (3R)-3-hydroxyhexanoyl-[acp] + NADP+  (cytosol)
   Genes: (Naga_100037g12) or (Naga_100034g21) or (Naga_100966g2) or (Naga_101735g1) or (Naga_101243g1) or (Naga_100073g11 and Naga_100024g16 and Naga_100037g12) or (Naga_100966g2 and Naga_101243g1) or (Naga_100073g11 and Naga_100024g16) or (Naga_102434g1)

6. (3R)-3-Hydroxybutanoyl-[acyl-carrier-protein] hydro-lyase (RXN-9520)
   a (3R)-3-hydroxyhexanoyl-[acp] → a (2E)-hex-2-enoyl-[acp] + H2O  (cytosol)
   Genes: Naga_100113g7

7. trans hex-2-enoyl-[acp] reductase (RXN-9521)
   a (2E)-hex-2-enoyl-[acp] + NADPH + H+ → a hexanoyl-[acp] + NADP+  (cytosol)
   Genes: (Naga_101525g2 and Naga_101053g1) or (Naga_100031g35) or (Naga_101053g1)

8. 3-oxo-octanoyl-[acyl-carrier protein] synthase (RXN-9523)
   a hexanoyl-[acp] + a malonyl-[acp] + H+ → a 3-oxooctanoyl-[acp] + CO2 + a soluble [acyl-carrier protein]  (cytosol)
   Genes: (Naga_100004g8) or (Naga_100002g173) or (Naga_100004g8 and Naga_100002g173) or (Naga_102381g1 and Naga_102303g1 and Naga_100086g24 and Naga_101811g1 and Naga_100022g68 and Naga_102722g1 and Naga_102879g1) or (Naga_101877g1) or (Naga_102202g1 and Naga_100124g1) or (Naga_100093g2) or (Naga_101498g1)

9. 3-oxo-octanoyl-[acyl-carrier protein] reductase (RXN-9524)
   a 3-oxooctanoyl-[acp] + NADPH + H+ → a (3R)-3-hydroxyoctanoyl-[acp] + NADP+  (cytosol)
   Genes: (Naga_100037g12) or (Naga_100034g21) or (Naga_100966g2) or (Naga_101735g1) or (Naga_101243g1) or (Naga_100073g11 and Naga_100024g16 and Naga_100037g12) or (Naga_100966g2 and Naga_101243g1) or (Naga_100073g11 and Naga_100024g16) or (Naga_102434g1)

10. (3R)-3-hydroxyoctanoyl-[acyl-carrier protein] hydro-lyase (oct-2-enoyl-[acyl-carrier protein]-forming) (4.2.1.59-RXN)
   a (3R)-3-hydroxyoctanoyl-[acp] → a (2E)-oct-2-enoyl-[acp] + H2O  (cytosol)
   Genes: Naga_100113g7

11. trans oct-2-enoyl-[acyl-carrier protein] reductase (RXN-9526)
   a (2E)-oct-2-enoyl-[acp] + NADPH + H+ → an octanoyl-[acp] + NADP+  (cytosol)
   Genes: (Naga_101525g2 and Naga_101053g1) or (Naga_101053g1) or (Naga_100031g35)

12. 3-oxo-decanoyl-[acyl-carrier protein] synthase (RXN-9527)
   an octanoyl-[acp] + a malonyl-[acp] + H+ → a 3-oxodecanoyl-[acp] + CO2 + a soluble [acyl-carrier protein]  (cytosol)
   Genes: (Naga_100004g8) or (Naga_100002g173) or (Naga_100093g2) or (Naga_101877g1)

13. 3-oxo-decanoyl-[acyl-carrier protein] reductase (RXN-9528)
   a 3-oxodecanoyl-[acp] + NADPH + H+ → a (3R)-3-hydroxydecanoyl-[acp] + NADP+  (cytosol)
   Genes: (Naga_100034g21) or (Naga_101735g1) or (Naga_100073g11 and Naga_100024g16 and Naga_100037g12) or (Naga_101243g1) or (Naga_100037g12) or (Naga_100966g2) or (Naga_100966g2 and Naga_101243g1) or (Naga_100073g11 and Naga_100024g16) or (Naga_102434g1)

14. (3R)-3-hydroxydecanoyl-[acyl-carrier protein] hydro-lyase (RXN-9655)
   a (3R)-3-hydroxydecanoyl-[acp] → a (2E)-dec-2-enoyl-[acp] + H2O  (cytosol)
   Genes: Naga_100113g7

15. trans-Δ2-decenoyl-[acp]reductase (RXN-9530)
   a (2E)-dec-2-enoyl-[acp] + NADPH + H+ → a decanoyl-[acp] + NADP+  (cytosol)
   Genes: (Naga_101525g2 and Naga_101053g1) or (Naga_101053g1) or (Naga_100031g35)

16. 3-oxo-dodecanoyl-[acyl-carrier protein] synthase (RXN-9531)
   a decanoyl-[acp] + a malonyl-[acp] + H+ → a 3-oxododecanoyl-[acp] + CO2 + a soluble [acyl-carrier protein]  (cytosol)
   Genes: (Naga_100004g8) or (Naga_100002g173) or (Naga_100093g2) or (Naga_101877g1)

17. 3-oxo-dodecanoyl-[acyl-carrier protein] reductase (RXN-9532)
   a 3-oxododecanoyl-[acp] + NADPH + H+ → a (3R)-3-hydroxydodecanoyl-[acp] + NADP+  (cytosol)
   Genes: (Naga_100037g12) or (Naga_100034g21) or (Naga_100966g2) or (Naga_101735g1) or (Naga_101243g1) or (Naga_100073g11 and Naga_100024g16 and Naga_100037g12) or (Naga_100966g2 and Naga_101243g1) or (Naga_100073g11 and Naga_100024g16) or (Naga_102434g1)

18. (3R)-3-Hydroxybutanoyl-[acyl-carrier-protein] hydro-lyase (RXN-9533)
   a (3R)-3-hydroxydodecanoyl-[acp] → a (2E)-dodec-2-enoyl-[acp] + H2O  (cytosol)
   Genes: Naga_100113g7

19. trans dodec-2-enoyl-[acyl-carrier protein] reductase (RXN-9534)
   a (2E)-dodec-2-enoyl-[acp] + NADPH + H+ → a dodecanoyl-[acp] + NADP+  (cytosol)
   Genes: (Naga_101525g2 and Naga_101053g1) or (Naga_101053g1) or (Naga_100031g35)

20. dodecanoyl-[acyl-carrier-protein]:malonyl-[acyl-carrier-protein] (RXN-9535)
   a dodecanoyl-[acp] + a malonyl-[acp] + H+ → a 3-oxotetradecanoyl-[acp] + CO2 + a soluble [acyl-carrier protein]  (cytosol)
   Genes: (Naga_100004g8) or (Naga_100002g173) or (Naga_100093g2) or (Naga_101877g1)

21. 3-oxo-meristoyl-[acyl-carrier protein] reductase (RXN-9536)
   NADPH + H+ + a 3-oxotetradecanoyl-[acp] → a (3R)-3-hydroxytetradecanoyl-[acp] + NADP+  (cytosol)
   Genes: (Naga_101735g1) or (Naga_100966g2) or (Naga_100037g12) or (Naga_100073g11 and Naga_100024g16) or (Naga_102434g1) or (Naga_100966g2 and Naga_101243g1) or (Naga_101243g1) or (Naga_100034g21) or (Naga_100073g11 and Naga_100024g16 and Naga_100037g12)

22. (3R)-3-Hydroxypalmitoyl-[acyl-carrier-protein] hydro-lyase (RXN-9537)
   a (3R)-3-hydroxytetradecanoyl-[acp] → a (2E)-tetradec-2-enoyl-[acp] + H2O  (cytosol)
   Genes: Naga_100113g7

23. trans tetradec-2-enoyl-[acyl-carrier-protein] reductase (RXN-9538)
   a (2E)-tetradec-2-enoyl-[acp] + NADPH + H+ → a myristoyl-[acp] + NADP+  (cytosol)
   Genes: (Naga_101525g2 and Naga_101053g1) or (Naga_101053g1) or (Naga_100031g35)

24. 3-oxo-palmitoyl-[acyl-carrier protein] synthase (RXN-9539)
   a myristoyl-[acp] + a malonyl-[acp] + H+ → a 3-oxohexadecanoyl-[acp] + CO2 + a soluble [acyl-carrier protein]  (cytosol)
   Genes: (Naga_100004g8) or (Naga_100002g173) or (Naga_100093g2) or (Naga_101877g1)

25. 3-oxo-palmitoyl-[acyl-carrier protein] reductase (RXN-9540)
   a 3-oxohexadecanoyl-[acp] + NADPH + H+ → a (3R)-3-hydroxyhexadecanoyl-[acp] + NADP+  (cytosol)
   Genes: (Naga_100037g12) or (Naga_100034g21) or (Naga_100966g2) or (Naga_101735g1) or (Naga_101243g1) or (Naga_100966g2 and Naga_101243g1) or (Naga_102434g1)

26. (3R)-3-hydroxypalmitoyl-[acyl-carrier protein] hydro-lyase (hexadec-2-enoyl-[acyl-carrier protein]-forming) (4.2.1.61-RXN)
   a (3R)-3-hydroxyhexadecanoyl-[acp] → H2O + a (2E)-hexadec-2-enoyl-[acp]  (cytosol)
   Genes: Naga_100113g7

27. fatty-acyl-ACP hydrolase (RXN-9549)
   a palmitoyl-[acp] + H2O → palmitate + a soluble [acyl-carrier protein] + H+  (cytosol)
   Genes: (Naga_100113g10) or (Naga_100017g31) or (Naga_100884g2) or (Naga_100884g2 and Naga_100017g31 and Naga_100211g2) or (Naga_100782g1) or (Naga_100884g2 and Naga_100017g31 and Naga_100211g2 and Naga_100782g1)

28. Palmitate:CoA ligase (AMP-forming) (RXN-9623)
   palmitate + CoA + ATP → palmitoyl-CoA + diphosphate + AMP  (cytosol)
   Genes: (Naga_100035g43) or (Naga_100649g1) or (Naga_100014g59) or (Naga_100008g73) or (Naga_100025g40) or (Naga_100120g10) or (Naga_100012g66) or (Naga_100047g8 and Naga_101051g1) or (Naga_100713g1) or (Naga_100337g3) or (Naga_101051g1) or (Naga_100013g47) or (Naga_100047g8)

Genes: Naga_100113g7, Naga_101243g1, Naga_100037g12, Naga_101735g1, Naga_100073g11, Naga_100024g16, Naga_100966g2, Naga_102434g1, Naga_100034g21, Naga_101525g2, Naga_101053g1, Naga_100031g35, Naga_100004g8, Naga_100002g173, Naga_102381g1, Naga_102303g1, Naga_100086g24, Naga_101811g1, Naga_100022g68, Naga_102722g1, Naga_102879g1, Naga_101877g1, Naga_102202g1, Naga_100124g1, Naga_100093g2, Naga_101498g1, Naga_100113g10, Naga_100017g31, Naga_100884g2, Naga_100211g2, Naga_100782g1, Naga_100035g43, Naga_100649g1, Naga_100014g59, Naga_100008g73, Naga_100025g40, Naga_100120g10, Naga_100012g66, Naga_100047g8, Naga_101051g1, Naga_100713g1, Naga_100337g3, Naga_100013g47